Other glycan degradation - Pyricularia oryzae
KEGG pathway mgr00511
Organism: Pyricularia oryzae (Eukaryotes > Fungi > Ascomycetes > Sordariomycetes)
Genes are placed on KEGG's reference pathway by orthology. The organism may not use every step.
Class: Metabolism > Glycan biosynthesis and metabolism

Genes
MGG_11289: hypothetical protein [K01190; EC 3.2.1.23]
MGG_05890: beta-galactosidase [K01190; EC 3.2.1.23]
MGG_13801: beta-galactosidase [K01190; EC 3.2.1.23]
MGG_00583: beta-galactosidase [K01190; EC 3.2.1.23]
MGG_09922: beta-hexosaminidase subunit beta [K12373; EC 3.2.1.52]
MGG_12291: hypothetical protein [K12373; EC 3.2.1.52]
MGG_13429: glycoside hydrolase [K12373; EC 3.2.1.52]
MGG_04464: alpha-mannosidase [K01191; EC 3.2.1.24]
MGG_12735: alpha-mannosidase [K01191; EC 3.2.1.24]
MGG_01178: beta-mannosidase [K01192; EC 3.2.1.25]
MGG_09664: beta-mannosidase [K01192; EC 3.2.1.25]
MGG_00042: hypothetical protein [K01206; EC 3.2.1.51]
MGG_06780: alpha-L-fucosidase 1 [K01206; EC 3.2.1.51]
MGG_00316: tissue alpha-L-fucosidase [K01206; EC 3.2.1.51]
MGG_03346: aspartylglucosaminidase [K01444; EC 3.5.1.26]
